Pathway: Ubiquinone and other terpenoid-quinone biosynthesis - Solanum dulcamara (climbing nightshade)
KEGG pathway sdul00130
Organism: Solanum dulcamara (climbing nightshade) (Eukaryotes > Plants > Eudicots > Nightshade family)
Derived from the reference map by orthology, which does not show that the pathway is active here.
Class: Metabolism > Metabolism of cofactors and vitamins

Tocopherol/tocotorienol biosynthesis, homogentisate + phytyl/geranylgeranyl-PP => tocopherol/tocotorienol (module M00112, complete in this genome):
1) Phytyl diphosphate + Homogentisate => 2-Methyl-6-phytylquinol. Phytyl diphosphate + Homogentisate <=> 2-Methyl-6-phytylquinol + Diphosphate + CO2 (R07500, EC 2.5.1.115). Catalysed by homogentisate phytyltransferase / homogentisate geranylgeranyltransferase: 129889092, 129891183.
2) 2-Methyl-6-phytylquinol => 2,3-Dimethyl-5-phytylquinol. 2-Methyl-6-phytylquinol + S-Adenosyl-L-methionine <=> 2,3-Dimethyl-5-phytylquinol + S-Adenosyl-L-homocysteine (R07501, EC 2.1.1.295). Catalysed by MPBQ/MSBQ methyltransferase: 129882789, 129896253.
3) 2,3-Dimethyl-5-phytylquinol <=> gamma-Tocopherol (R07502, EC 5.5.1.24). Catalysed by tocopherol cyclase: 129889444.
4) gamma-Tocopherol => alpha-Tocopherol. S-Adenosyl-L-methionine + gamma-Tocopherol <=> S-Adenosyl-L-homocysteine + alpha-Tocopherol (R07236, EC 2.1.1.95). Catalysed by tocopherol O-methyltransferase: 129889656.
5) From the product of step 1: 2-Methyl-6-phytylquinol <=> delta-Tocopherol (R07503, EC 5.5.1.24). Catalysed by tocopherol cyclase: 129889444.
6) delta-Tocopherol => beta-Tocopherol. delta-Tocopherol + S-Adenosyl-L-methionine <=> beta-Tocopherol + S-Adenosyl-L-homocysteine (R07504, EC 2.1.1.95). Catalysed by tocopherol O-methyltransferase: 129889656.
7) From the substrate of step 1: Geranylgeranyl diphosphate + Homogentisate => 6-Geranylgeranyl-2-methylbenzene-1,4-diol. Geranylgeranyl diphosphate + Homogentisate <=> Diphosphate + 6-Geranylgeranyl-2-methylbenzene-1,4-diol + CO2 (R10708, EC 2.5.1.116). Catalysed by homogentisate phytyltransferase / homogentisate geranylgeranyltransferase: 129889092, 129891183.
8) 6-Geranylgeranyl-2-methylbenzene-1,4-diol => 6-Geranylgeranyl-2,3-dimethylbenzene-1,4-diol. S-Adenosyl-L-methionine + 6-Geranylgeranyl-2-methylbenzene-1,4-diol <=> S-Adenosyl-L-homocysteine + 6-Geranylgeranyl-2,3-dimethylbenzene-1,4-diol (R10710, EC 2.1.1.295). Catalysed by MPBQ/MSBQ methyltransferase: 129882789, 129896253.
9) 6-Geranylgeranyl-2,3-dimethylbenzene-1,4-diol => gamma-Tocotrienol. gamma-Tocotrienol <=> 6-Geranylgeranyl-2,3-dimethylbenzene-1,4-diol (R10624, EC 5.5.1.24). Catalysed by tocopherol cyclase: 129889444.
10) gamma-Tocotrienol => alpha-Tocotrienol. S-Adenosyl-L-methionine + gamma-Tocotrienol <=> S-Adenosyl-L-homocysteine + alpha-Tocotrienol (R10491, EC 2.1.1.95). Catalysed by tocopherol O-methyltransferase: 129889656.
11) From the product of step 7: 6-Geranylgeranyl-2-methylbenzene-1,4-diol => delta-Tocotrienol. delta-Tocotrienol <=> 6-Geranylgeranyl-2-methylbenzene-1,4-diol (R10623, EC 5.5.1.24). Catalysed by tocopherol cyclase: 129889444.
12) delta-Tocotrienol => beta-Tocotrienol. S-Adenosyl-L-methionine + delta-Tocotrienol <=> S-Adenosyl-L-homocysteine + beta-Tocotrienol (R10492, EC 2.1.1.95). Catalysed by tocopherol O-methyltransferase: 129889656.

Phylloquinone biosynthesis, chorismate (+ phytyl-PP) => phylloquinol (module M00932, complete in this genome):
1) Chorismate <=> Isochorismate (R01717, EC 5.4.4.2). Catalysed by menaquinone-specific isochorismate synthase: 129900270; isochorismate synthase / 2-succinyl-5-enolpyruvyl-6-hydroxy-3-cyclohexene-1-carboxylate synthase / 2-succinyl-6-hydroxy-2,4-cyclohexadiene-1-carboxylate synthase / o-succinylbenzoate synthase: 129870594.
2) Isochorismate => 2-Succinyl-5-enolpyruvyl-6-hydroxy-3-cyclohexene-1-carboxylate. Isochorismate + 2-Oxoglutarate <=> 2-Succinyl-5-enolpyruvyl-6-hydroxy-3-cyclohexene-1-carboxylate + CO2 (R08165, EC 2.2.1.9). Catalysed by isochorismate synthase / 2-succinyl-5-enolpyruvyl-6-hydroxy-3-cyclohexene-1-carboxylate synthase / 2-succinyl-6-hydroxy-2,4-cyclohexadiene-1-carboxylate synthase / o-succinylbenzoate synthase: 129870594.
3) 2-Succinyl-5-enolpyruvyl-6-hydroxy-3-cyclohexene-1-carboxylate => (1R,6R)-6-Hydroxy-2-succinylcyclohexa-2,4-diene-1-carboxylate. 2-Succinyl-5-enolpyruvyl-6-hydroxy-3-cyclohexene-1-carboxylate <=> (1R,6R)-6-Hydroxy-2-succinylcyclohexa-2,4-diene-1-carboxylate + Pyruvate (R08166, EC 4.2.99.20). Catalysed by isochorismate synthase / 2-succinyl-5-enolpyruvyl-6-hydroxy-3-cyclohexene-1-carboxylate synthase / 2-succinyl-6-hydroxy-2,4-cyclohexadiene-1-carboxylate synthase / o-succinylbenzoate synthase: 129870594.
4) (1R,6R)-6-Hydroxy-2-succinylcyclohexa-2,4-diene-1-carboxylate => 2-Succinylbenzoate. 2-Succinylbenzoate + H2O <=> (1R,6R)-6-Hydroxy-2-succinylcyclohexa-2,4-diene-1-carboxylate (R04031, EC 4.2.1.113). Catalysed by isochorismate synthase / 2-succinyl-5-enolpyruvyl-6-hydroxy-3-cyclohexene-1-carboxylate synthase / 2-succinyl-6-hydroxy-2,4-cyclohexadiene-1-carboxylate synthase / o-succinylbenzoate synthase: 129870594.
5) 2-Succinylbenzoate => 2-Succinylbenzoyl-CoA. ATP + 2-Succinylbenzoate + CoA <=> AMP + Diphosphate + 2-Succinylbenzoyl-CoA (R04030, EC 6.2.1.26). Catalysed by o-succinylbenzoate---CoA ligase: 129873822.
6) 2-Succinylbenzoyl-CoA <=> 1,4-Dihydroxy-2-naphthoyl-CoA. 2-Succinylbenzoyl-CoA <=> 1,4-Dihydroxy-2-naphthoyl-CoA + H2O (R07263, EC 4.1.3.36). Catalysed by naphthoate synthase: 129880351.
7) 1,4-Dihydroxy-2-naphthoyl-CoA => 1,4-Dihydroxy-2-naphthoate. 1,4-Dihydroxy-2-naphthoyl-CoA + H2O <=> 1,4-Dihydroxy-2-naphthoate + CoA (R07262, EC 3.1.2.28). Catalysed by 1,4-dihydroxy-2-naphthoyl-CoA hydrolase: 129873186.
8) 1,4-Dihydroxy-2-naphthoate => 2-Carboxy-1,4-naphthoquinone. Reaction R12254. No gene is listed for this step.
9) 2-Carboxy-1,4-naphthoquinone + Phytyl diphosphate => 2-Phytyl-1,4-naphthoquinone. Phytyl diphosphate + 2-Carboxy-1,4-naphthoquinone <=> 2-Phytyl-1,4-naphthoquinone + Diphosphate + CO2 (R12255, EC 2.5.1.130). Catalysed by 2-carboxy-1,4-naphthoquinone phytyltransferase: 129885745.
10) 2-Phytyl-1,4-naphthoquinone => Demethylphylloquinol. 2-Phytyl-1,4-naphthoquinone + NADPH + H+ <=> Demethylphylloquinol + NADP+ (R11061, EC 1.6.5.12). Catalysed by demethylphylloquinone reductase: 129894231.
11) Demethylphylloquinol => Phylloquinol. Demethylphylloquinol + S-Adenosyl-L-methionine <=> Phylloquinol + S-Adenosyl-L-homocysteine (R04994, EC 2.1.1.329). Catalysed by demethylphylloquinol methyltransferase: 129871344.

Plastoquinone biosynthesis, homogentisate + solanesyl-PP => plastoquinol (module M00933, complete in this genome):
1) Homogentisate + all-trans-Nonaprenyl diphosphate => 2-Methyl-6-solanyl-1,4-benzoquinol. Homogentisate + all-trans-Nonaprenyl diphosphate <=> 2-Methyl-6-solanyl-1,4-benzoquinol + Diphosphate + CO2 (R08782, EC 2.5.1.117). Catalysed by homogentisate solanesyltransferase: 129870495.
2) 2-Methyl-6-solanyl-1,4-benzoquinol => Plastoquinol-9. S-Adenosyl-L-methionine + 2-Methyl-6-solanyl-1,4-benzoquinol <=> S-Adenosyl-L-homocysteine + Plastoquinol-9 (R10709, EC 2.1.1.295). Catalysed by MPBQ/MSBQ methyltransferase: 129882789, 129896253.

Ubiquinone biosynthesis, eukaryotes, 4-hydroxybenzoate + polyprenyl-PP => ubiquinone (module M00128, partly present):
1) 4-Hydroxybenzoate + all-trans-Polyprenyl diphosphate => 4-Hydroxy-3-polyprenylbenzoate. all-trans-Polyprenyl diphosphate + 4-Hydroxybenzoate <=> 4-Hydroxy-3-polyprenylbenzoate + Diphosphate (R05000, EC 2.5.1.39). Catalysed by 4-hydroxybenzoate polyprenyltransferase: 129893864.
2) 4-Hydroxy-3-polyprenylbenzoate => 3,4-Dihydroxy-5-polyprenylbenzoate. 4-Hydroxy-3-polyprenylbenzoate + 2 Reduced [2Fe-2S] ferredoxin + Oxygen + 2 H+ <=> 3,4-Dihydroxy-5-polyprenylbenzoate + 2 Oxidized [2Fe-2S] ferredoxin + H2O (R08770, EC 1.14.15.45). Catalysed by 4-hydroxy-3-polyprenylbenzoate 5-hydroxylase / 2-methoxy-6-polyprenylphenol 4-hydroxylase: 129883241.
3) 3,4-Dihydroxy-5-polyprenylbenzoate => 3-Methoxy-4-hydroxy-5-polyprenylbenzoate. 3,4-Dihydroxy-5-polyprenylbenzoate + S-Adenosyl-L-methionine <=> 3-Methoxy-4-hydroxy-5-polyprenylbenzoate + S-Adenosyl-L-homocysteine (R08771, EC 2.1.1.114). Catalysed by polyprenyldihydroxybenzoate methyltransferase / 3-demethylubiquinol 3-O-methyltransferase: 129893049.
4) 3-Methoxy-4-hydroxy-5-polyprenylbenzoate => 2-Polyprenyl-6-methoxyphenol. 3-Methoxy-4-hydroxy-5-polyprenylbenzoate <=> 2-Polyprenyl-6-methoxyphenol + CO2 (R08772, EC 4.1.1.130). Catalysed by 4-hydroxy-3-methoxy-5-polyprenylbenzoate decarboxylase: 129880077.
5) 2-Polyprenyl-6-methoxyphenol => 2-Methoxy-6-all-trans-polyprenyl-1,4-benzoquinol. 2-Polyprenyl-6-methoxyphenol + 2 Reduced [2Fe-2S] ferredoxin + Oxygen + 2 H+ <=> 2-Methoxy-6-all-trans-polyprenyl-1,4-benzoquinol + 2 Oxidized [2Fe-2S] ferredoxin + H2O (R13426, EC 1.14.15.46). Catalysed by 4-hydroxy-3-polyprenylbenzoate 5-hydroxylase / 2-methoxy-6-polyprenylphenol 4-hydroxylase: 129883241.
6) 2-Methoxy-6-all-trans-polyprenyl-1,4-benzoquinol => 5-Methoxy-2-methyl-3-(all-trans-polyprenyl)benzene-1,4-diol. S-Adenosyl-L-methionine + 2-Methoxy-6-all-trans-polyprenyl-1,4-benzoquinol <=> S-Adenosyl-L-homocysteine + 5-Methoxy-2-methyl-3-(all-trans-polyprenyl)benzene-1,4-diol (R09737, EC 2.1.1.201). Catalysed by 2-methoxy-6-polyprenyl-1,4-benzoquinol methylase: 129886871.
7) 5-Methoxy-2-methyl-3-(all-trans-polyprenyl)benzene-1,4-diol <=> 2-Polyprenyl-3-methyl-6-methoxy-1,4-benzoquinone. Reaction R13456. No gene is listed for this step.
8) 2-Polyprenyl-3-methyl-6-methoxy-1,4-benzoquinone => 2-Polyprenyl-3-methyl-5-hydroxy-6-methoxy-1,4-benzoquinone. Reaction R13408. No gene is listed for this step.
9) 2-Polyprenyl-3-methyl-5-hydroxy-6-methoxy-1,4-benzoquinone <=> Ubiquinone. 2-Polyprenyl-3-methyl-5-hydroxy-6-methoxy-1,4-benzoquinone + S-Adenosyl-L-methionine <=> Ubiquinone + S-Adenosyl-L-homocysteine (R08781, EC 2.1.1.64). Catalysed by polyprenyldihydroxybenzoate methyltransferase / 3-demethylubiquinol 3-O-methyltransferase: 129893049.

Further reactions:
Phylloquinone => Phylloquinol. Phylloquinone + NADH + H+ <=> Phylloquinol + NAD+ (R03816, EC 1.6.5.2). Catalysed by NAD(P)H dehydrogenase (quinone): 129885466, 129901223, 129877387, 129895421, 129874580, 129874731.
Menaquinone => Menaquinol. Menaquinone + H+ + NADH <=> Menaquinol + NAD+ (R02964, EC 1.6.5.2). Catalysed by NAD(P)H dehydrogenase (quinone): 129885466, 129901223, 129877387, 129895421, 129874580, 129874731.
L-Tyrosine => 3-(4-Hydroxyphenyl)pyruvate. L-Tyrosine + 2-Oxoglutarate <=> 3-(4-Hydroxyphenyl)pyruvate + L-Glutamate (R00734, EC 2.6.1.5). Catalysed by tyrosine aminotransferase: 129876270, 129889761, 129877595, 129892011, 129892349, 129882273.
3-(4-Hydroxyphenyl)pyruvate => Homogentisate. 3-(4-Hydroxyphenyl)pyruvate + Oxygen <=> Homogentisate + CO2 (R02521, EC 1.13.11.27). Catalysed by 4-hydroxyphenylpyruvate dioxygenase: 129892442, 129872202.
4-Coumarate => p-Coumaroyl-CoA. ATP + 4-Coumarate + CoA <=> AMP + Diphosphate + p-Coumaroyl-CoA (R01616, EC 6.2.1.12). Catalysed by 4-coumarate--CoA ligase: 129899352, 129902591, 129889662, 129891364, 129894098, 129872118, 129894609, 129895380, 129895553, 129896250.
2-Hexaprenyl-3-methyl-5-hydroxy-6-methoxy-1,4-benzoquinone => Ubiquinone. 2-Hexaprenyl-3-methyl-5-hydroxy-6-methoxy-1,4-benzoquinone + S-Adenosyl-L-methionine <=> Ubiquinone-6 + S-Adenosyl-L-homocysteine (R02175, EC 2.1.1.64). Catalysed by polyprenyldihydroxybenzoate methyltransferase / 3-demethylubiquinol 3-O-methyltransferase: 129893049.
trans-Cinnamate => 4-Coumarate. trans-Cinnamate + [Reduced NADPH---hemoprotein reductase] + Oxygen <=> 4-Coumarate + [Oxidized NADPH---hemoprotein reductase] + H2O (R02253, EC 1.14.14.91). Catalysed by trans-cinnamate 4-monooxygenase: 129880679, 129898545, 129898546.
S-Adenosyl-L-methionine + 3-Demethylubiquinone-9 <=> S-Adenosyl-L-homocysteine + Ubiquinone-9 (R07235, EC 2.1.1.64). Catalysed by polyprenyldihydroxybenzoate methyltransferase / 3-demethylubiquinol 3-O-methyltransferase: 129893049.
2-Polyprenyl-6-methoxyphenol + Oxygen <=> 2-Polyprenyl-6-methoxy-1,4-benzoquinone + H2O (R08773, EC 1.14.13.-). Catalysed by 4-hydroxy-3-polyprenylbenzoate 5-hydroxylase / 2-methoxy-6-polyprenylphenol 4-hydroxylase: 129883241.
2-Polyprenyl-6-methoxy-1,4-benzoquinone + S-Adenosyl-L-methionine <=> 2-Polyprenyl-3-methyl-6-methoxy-1,4-benzoquinone + S-Adenosyl-L-homocysteine (R08774). Catalysed by 2-methoxy-6-polyprenyl-1,4-benzoquinol methylase: 129886871.

Modules complete in this genome:
Tocopherol/tocotorienol biosynthesis, homogentisate + phytyl/geranylgeranyl-PP => tocopherol/tocotorienol (M00112)
Phylloquinone biosynthesis, chorismate (+ phytyl-PP) => phylloquinol (M00932)
Plastoquinone biosynthesis, homogentisate + solanesyl-PP => plastoquinol (M00933)
